A KEGG organism pathway
Organism: Salisediminibacterium beveridgei (Prokaryotes > Bacteria > Bacilli > Salisediminibacterium)
Derived from the reference map by orthology, which does not show that the pathway is active here.

## Reactions
- Formamide => Ammonia. Formamide + H2O <=> Formate + Ammonia (R00524, EC 3.5.1.49). Catalysed by formamidase: BBEV_1679.
- L-Asparagine => L-Aspartate. L-Asparagine + H2O <=> L-Aspartate + Ammonia (R00485, EC 3.5.1.1). Catalysed by L-asparaginase: ansA-1 (BBEV_1421), ansA-2 (BBEV_2725).
- 3-Cyano-L-alanine => gamma-Glutamyl-beta-cyanoalanine. 3-Cyano-L-alanine + L-Glutamate <=> gamma-Glutamyl-beta-cyanoalanine + H2O (R03970, EC 2.3.2.2). Catalysed by gamma-glutamyltranspeptidase / glutathione hydrolase: BBEV_2304, ggt (BBEV_2607), capD-1 (BBEV_0229), acyI (BBEV_0309), capD-2 (BBEV_0350).
- 3-Aminopropiononitrile => gamma-Glutamyl-beta-aminopropiononitrile. 3-Aminopropiononitrile + L-Glutamate <=> gamma-Glutamyl-beta-aminopropiononitrile + H2O (R03971, EC 2.3.2.2). Catalysed by gamma-glutamyltranspeptidase / glutathione hydrolase: BBEV_2304, ggt, capD-1, acyI, capD-2.
- Glycine <=> L-Serine. 5,10-Methylenetetrahydrofolate + Glycine + H2O <=> Tetrahydrofolate + L-Serine (R00945, EC 2.1.2.1). Catalysed by glycine hydroxymethyltransferase: glyA (BBEV_0177).

This pathway is Cyanoamino acid metabolism - Salisediminibacterium beveridgei.
KEGG pathway bbev00460
Class: Metabolism > Metabolism of other amino acids
